Dimethylallyl diphosphate biosynthesis in Paenibacillus lemnae

Class: Isoprenoid biosynthesis. Proteins placed by automatic annotation (unreviewed entries).

Sub-pathway: dimethylallyl diphosphate from (2E)-4-hydroxy-3-methylbutenyl diphosphate
Step 1 of 1: 4-hydroxy-3-methylbut-2-enyl diphosphate reductase (EC 1.17.7.4). Genes: ispH (HII30_09630, A0A848M4M0)
  isopentenyl diphosphate + 2 oxidized [2Fe-2S]-[ferredoxin] + H2O = (2E)-4-hydroxy-3-methylbut-2-enyl diphosphate + 2 reduced [2Fe-2S]-[ferredoxin] + 2 H(+) [RHEA:24488]
  dimethylallyl diphosphate + 2 oxidized [2Fe-2S]-[ferredoxin] + H2O = (2E)-4-hydroxy-3-methylbut-2-enyl diphosphate + 2 reduced [2Fe-2S]-[ferredoxin] + 2 H(+) [RHEA:24825]
